Lyases: carbon-nitrogen lyases (EC 4.3) in the metabolic network rhea_MAIZE of Zea mays (Maize)

- phenylalanine/tyrosine ammonia-lyase: (E)-cinnamate + NH4(+) <=> L-phenylalanine [generic compartment 1]. Genes: LOC542258. EC 4.3.1.25
- 4-hydroxy-tetrahydrodipicolinate synthase: (2S,4S)-4-hydroxy-2,3,4,5-tetrahydrodipicolinate + H(+) + H2O <=> pyruvate + L-aspartate 4-semialdehyde [generic compartment 1]. Genes: LOC542379. EC 4.3.3.7
- phenylalanine/tyrosine ammonia-lyase: (E)-4-coumarate + NH4(+) <=> L-tyrosine [generic compartment 1]. Genes: LOC542258. EC 4.3.1.25
